L-arginine biosynthesis in Slackia piriformis YIT 12062

Class: Amino-acid biosynthesis. Proteins placed by automatic annotation (unreviewed entries).

Sub-pathway: L-arginine from L-ornithine and carbamoyl phosphate
Step 2 of 3: argininosuccinate synthase (EC 6.3.4.5). Genes: argG (HMPREF9451_01844, K0Z7B5)
  L-citrulline + L-aspartate + ATP = 2-(N(omega)-L-arginino)succinate + AMP + diphosphate + H(+) [RHEA:10932]
Step 3 of 3: argininosuccinate lyase (EC 4.3.2.1). Genes: argH (HMPREF9451_01845, K0YIL9)
  2-(N(omega)-L-arginino)succinate = fumarate + L-arginine [RHEA:24020]

Sub-pathway: N(2)-acetyl-L-ornithine from L-glutamate
Step 2 of 4: acetylglutamate kinase (EC 2.7.2.8). Genes: argB (HMPREF9451_01525, K0YWW4)
  N-acetyl-L-glutamate + ATP = N-acetyl-L-glutamyl 5-phosphate + ADP [RHEA:14629]
Step 3 of 4: N-acetyl-gamma-glutamyl-phosphate reductase (EC 1.2.1.38). Genes: argC (HMPREF9451_01426, K0YWM7)
  N-acetyl-L-glutamate 5-semialdehyde + phosphate + NADP(+) = N-acetyl-L-glutamyl 5-phosphate + NADPH + H(+) [RHEA:21588]

Not placed at a step:
Other members. Genes: argR (HMPREF9451_00263, K0YYE9)
